Amino sugar and nucleotide sugar metabolism - Acinetobacter dispersus
KEGG pathway ads00520
Organism: Acinetobacter dispersus (Prokaryotes > Bacteria > other Gammaproteobacteria > Acinetobacter)
The steps and any description are KEGG's general ones. This genome's genes are matched to them by orthology.
Only part of this genome's gene assignments is listed here.
Class: Metabolism > Glycan biosynthesis and metabolism

UDP-MurNAc biosynthesis, Fru-6P => UDP-MurNAc (module M00995, complete in this genome):
(1) D-Fructose 6-phosphate => D-Glucosamine 6-phosphate. L-Glutamine + D-Fructose 6-phosphate <=> L-Glutamate + D-Glucosamine 6-phosphate (R00768, EC 2.6.1.16). Catalysed by glutamine---fructose-6-phosphate transaminase (isomerizing): glmS (FPL17_14725).
(2) D-Glucosamine 6-phosphate <=> alpha-D-Glucosamine 1-phosphate. alpha-D-Glucosamine 1-phosphate <=> D-Glucosamine 6-phosphate (R02060, EC 5.4.2.10). Catalysed by phosphoglucosamine mutase: glmM (FPL17_15190).
(3) alpha-D-Glucosamine 1-phosphate => N-Acetyl-alpha-D-glucosamine 1-phosphate. Acetyl-CoA + alpha-D-Glucosamine 1-phosphate <=> CoA + N-Acetyl-alpha-D-glucosamine 1-phosphate (R05332, EC 2.3.1.157). Catalysed by bifunctional UDP-N-acetylglucosamine pyrophosphorylase / glucosamine-1-phosphate N-acetyltransferase: glmU (FPL17_14730).
(4) N-Acetyl-alpha-D-glucosamine 1-phosphate => UDP-N-acetyl-alpha-D-glucosamine. UTP + N-Acetyl-alpha-D-glucosamine 1-phosphate <=> Diphosphate + UDP-N-acetyl-alpha-D-glucosamine (R00416, EC 2.7.7.23). Catalysed by bifunctional UDP-N-acetylglucosamine pyrophosphorylase / glucosamine-1-phosphate N-acetyltransferase: glmU.
(5) UDP-N-acetyl-alpha-D-glucosamine => UDP-N-acetyl-3-(1-carboxyvinyl)-D-glucosamine. Phosphoenolpyruvate + UDP-N-acetyl-alpha-D-glucosamine <=> UDP-N-acetyl-3-(1-carboxyvinyl)-D-glucosamine + Orthophosphate (R00660, EC 2.5.1.7). Catalysed by UDP-N-acetylglucosamine 1-carboxyvinyltransferase: murA (FPL17_10975).
(6) UDP-N-acetyl-3-(1-carboxyvinyl)-D-glucosamine => UDP-N-acetylmuramate. UDP-N-acetylmuramate + NAD+ <=> UDP-N-acetyl-3-(1-carboxyvinyl)-D-glucosamine + NADH + H+ (R03191, EC 1.3.1.98). Catalysed by UDP-N-acetylmuramate dehydrogenase: murB (FPL17_06515). Alternatively: UDP-N-acetylmuramate + NADP+ <=> UDP-N-acetyl-3-(1-carboxyvinyl)-D-glucosamine + NADPH + H+ (R03192, EC 1.3.1.98). Catalysed by UDP-N-acetylmuramate dehydrogenase: murB.

UDP-MurNAc biosynthesis, anhMurNAc => UDP-MurNAc (module M00996, complete in this genome):
(1) 1,6-Anhydro-N-acetyl-beta-muramate => N-Acetylmuramic acid 6-phosphate. ATP + 1,6-Anhydro-N-acetyl-beta-muramate + H2O <=> ADP + N-Acetylmuramic acid 6-phosphate (R12755, EC 2.7.1.170). Catalysed by anhydro-N-acetylmuramic acid kinase: FPL17_14440.
(2) N-Acetylmuramic acid 6-phosphate => N-Acetylmuramate. N-Acetylmuramic acid 6-phosphate + H2O <=> N-Acetylmuramate + Orthophosphate (R11785, EC 3.1.3.105). Catalysed by N-acetyl-D-muramate 6-phosphate phosphatase: FPL17_14055.
(3) N-Acetylmuramate => N-Acetylmuramic acid alpha-1-phosphate. N-Acetylmuramate + ATP <=> N-Acetylmuramic acid alpha-1-phosphate + ADP (R11024, EC 2.7.1.221). Catalysed by N-acetylmuramate 1-kinase: FPL17_04155.
(4) N-Acetylmuramic acid alpha-1-phosphate => UDP-N-acetylmuramate. N-Acetylmuramic acid alpha-1-phosphate + UTP <=> UDP-N-acetylmuramate + Diphosphate (R11025, EC 2.7.7.99). Catalysed by N-acetyl-alpha-D-muramate 1-phosphate uridylyltransferase: FPL17_04160.

UDP-GlcA/GalA biosynthesis, UDP-Glc => UDP-GlcA => UDP-GalA (module M00999, complete in this genome):
(1) UDP-glucose => UDP-glucuronate. UDP-glucose + H2O + 2 NAD+ <=> UDP-glucuronate + 2 NADH + 2 H+ (R00286, EC 1.1.1.22). Catalysed by UDPglucose 6-dehydrogenase: FPL17_13875, FPL17_17605.
(2) UDP-glucuronate <=> UDP-D-galacturonate (R01385, EC 5.1.3.6). Catalysed by UDP-glucuronate 4-epimerase: FPL17_17600.

UDP-Glc biosynthesis, Glc => UDP-Glc (module M00549, partly present):
(1) alpha-D-Glucose => alpha-D-Glucose 6-phosphate. Reaction R01786 or R02189.
(2) alpha-D-Glucose 6-phosphate <=> D-Glucose 1-phosphate. D-Glucose 1-phosphate <=> alpha-D-Glucose 6-phosphate (R00959, EC 5.4.2.2). Catalysed by phosphomannomutase / phosphoglucomutase: FPL17_09820.
(3) D-Glucose 1-phosphate <=> UDP-glucose. UTP + D-Glucose 1-phosphate <=> Diphosphate + UDP-glucose (R00289, EC 2.7.7.9). Catalysed by UTP--glucose-1-phosphate uridylyltransferase: galU (FPL17_13880).

Further reactions:
D-Mannose 6-phosphate <=> D-Mannose 1-phosphate (R01818, EC 5.4.2.8). Catalysed by phosphomannomutase: FPL17_13860; phosphomannomutase / phosphoglucomutase: FPL17_09820.
UDP-glucose <=> UDP-alpha-D-galactose (R00291, EC 5.1.3.2). Catalysed by UDP-glucose 4-epimerase: FPL17_06145, galE (FPL17_13865).
UDP-N-acetyl-alpha-D-glucosamine <=> UDP-N-acetyl-D-mannosamine (R00420, EC 5.1.3.14). Catalysed by UDP-N-acetylglucosamine 2-epimerase (non-hydrolysing): FPL17_13960.
N-Acetyl-D-glucosamine => N-Acetyl-alpha-D-glucosamine 1-phosphate. N-Acetyl-D-glucosamine + ATP <=> N-Acetyl-alpha-D-glucosamine 1-phosphate + ADP (R08968, EC 2.7.1.162, 2.7.1.-). Catalysed by N-acetylmuramate 1-kinase: FPL17_04155.
Chitobiose => N-Acetyl-D-glucosamine. Chitobiose + H2O <=> 2 N-Acetyl-D-glucosamine (R00022, EC 3.2.1.52). Catalysed by beta-N-acetylhexosaminidase: nagZ (FPL17_16955).
alpha-D-Glucose 6-phosphate <=> beta-D-Fructose 6-phosphate (R02740, EC 5.3.1.9). Catalysed by glucose-6-phosphate isomerase: FPL17_13870.
alpha-D-Glucose 6-phosphate <=> D-Fructose 6-phosphate (R13199, EC 5.3.1.9). Catalysed by glucose-6-phosphate isomerase: FPL17_13870.

Modules complete in this genome:
UDP-GlcNAc biosynthesis, prokaryotes, Fru-6P => UDP-GlcNAc (M00909)
UDP-MurNAc biosynthesis, Fru-6P => UDP-MurNAc (M00995)
UDP-GlcA/GalA biosynthesis, UDP-Glc => UDP-GlcA => UDP-GalA (M00999)
UDP-MurNAc biosynthesis, anhMurNAc => UDP-MurNAc (M00996)
